Phenylalanine metabolism in Haemophilus pittmaniae NCTC13334
Subsystem of AGORA2 Haemophilus pittmaniae NCTC13334, a genome-scale metabolic model of Haemophilus pittmaniae NCTC13334, version 2.01. It holds 10 reactions and 11 genes.
Reactions are grouped by the subsystem they have in other AGORA2 strains.

- D-Erythrose 4-phosphate + H2O + Phosphoenolpyruvate => 2-Dehydro-3-deoxy-D-arabino-heptonate 7-phosphate + phosphate in the cytoplasm. 3-deoxy-D-arabino-heptulosonate 7-phosphate synthetase (EC 4.1.2.15), encoded by CKV74_RS09225 and unknown genes.
- 2-Dehydro-3-deoxy-D-arabino-heptonate 7-phosphate => 3-Dehydroquinate + phosphate in the cytoplasm. 3-dehydroquinate synthase (EC 4.2.3.4), encoded by CKV74_RS05010.
- 3-Dehydroquinate => 3-Dehydroshikimate + H2O in the cytoplasm. 3-dehydroquinate dehydratase, irreversible (EC 4.2.1.10), encoded by CKV74_RS04385.
- 3-Dehydroshikimate + H+ + NADPH <=> NADP+ + Shikimate in the cytoplasm. shikimate dehydrogenase (EC 1.1.1.25), encoded by CKV74_RS02170 or CKV74_RS06580.
- ATP + Shikimate => ADP + H+ + Shikimate 5-phosphate in the cytoplasm. shikimate kinase (EC 2.7.1.71), encoded by CKV74_RS05005.
- Phosphoenolpyruvate + Shikimate 5-phosphate <=> 5-O-(1-Carboxyvinyl)-3-phosphoshikimate + phosphate in the cytoplasm. 3-phosphoshikimate 1-carboxyvinyltransferase (EC 2.5.1.19), encoded by CKV74_RS08855.
- 5-O-(1-Carboxyvinyl)-3-phosphoshikimate => chorismate + phosphate in the cytoplasm. chorismate synthase (EC 4.2.3.5), encoded by CKV74_RS06125.
- L-Arogenate + Oxaloacetate <=> L-aspartate + Prephenate in the cytoplasm. L-arogenate:2-oxoglutarate aminotransferase (EC 2.6.1.57), encoded by CKV74_RS09760.
- H+ + Prephenate => CO2 + H2O + keto-phenylpyruvate in the cytoplasm. prephenate dehydratase (EC 4.2.1.51), encoded by CKV74_RS05980.
- 2-Oxoglutarate + L-phenylalanine <=> L-glutamate + keto-phenylpyruvate in the cytoplasm. Phenylalanine Transaminase (EC 2.6.1.1, 2.6.1.42, 2.6.1.5, 2.6.1.57, 2.6.1.58, 2.6.1.9), encoded by CKV74_RS05570 and CKV74_RS09760.